trans, trans-farnesyl diphosphate biosynthesis

Organism: Olea europaea var. sylvestris
Source: Oeuropaea_sylvestrisCyc enzyme list, placed on PMN pathways by enzyme name (computationally predicted pathway/genome database)

Reaction steps:
1. prenyl diphosphate <=> 3-methylbut-3-en-1-yl diphosphate (EC 5.3.3.2; IPPISOM-RXN)
   enzyme: isopentenyl-diphosphate Delta-isomerase, encoded by Oeu057158.1, Oeu023172.1, Oeu046895.1
2. prenyl diphosphate + 3-methylbut-3-en-1-yl diphosphate => geranyl diphosphate + diphosphate (EC 2.5.1.1; GPPSYN-RXN)
   enzyme: geranyl diphosphate synthase, encoded by Oeu062587.1, Oeu045086.1, Oeu035786.1, Oeu028954.1, Oeu030960.2, Oeu032719.1, Oeu025974.1, Oeu002783.1, Oeu041816.1, Oeu031384.1
3. geranyl diphosphate + 3-methylbut-3-en-1-yl diphosphate => (2E,6E)-farnesyl diphosphate + diphosphate (EC 2.5.1.10; FPPSYN-RXN)
   enzyme: farnesyl diphosphate synthase, encoded by Oeu045086.1, Oeu032560.1, Oeu044437.1, Oeu028954.1, Oeu025974.1, Oeu030751.1, Oeu002783.1, Oeu035118.1, Oeu031384.1
   follows step 1

Genes (17): Oeu057158.1, Oeu023172.1, Oeu046895.1, Oeu062587.1, Oeu045086.1, Oeu035786.1, Oeu028954.1, Oeu030960.2, Oeu032719.1, Oeu025974.1, Oeu002783.1, Oeu041816.1, Oeu031384.1, Oeu032560.1, Oeu044437.1, Oeu030751.1, Oeu035118.1

Identifier: PWY-5123
Synonyms: FPP biosynthesis
Pathway class: All-Trans-Farnesyl-PP-Biosynthesis
Part of: superpathway of geranylgeranyldiphosphate biosynthesis I (via mevalonate); superpathway of geranylgeranyl diphosphate biosynthesis II (via MEP)
Linked pathways: prenyl diphosphate -> methylerythritol phosphate pathway I
Evidence in the reference record: experimental

Summary (from the reference record of this pathway):
General Information: Farnesyl pyrophosphate (FPP) is a crucial compound involved in the biosynthesis of a variety of terpenoids including sesquiterpenoids and sterols. Moreover, FPP is also used in posttranslational modifications of proteins (farnesylation) which is believed to act as a membrane attachment device. The biosynthesis of FPP is largely thought to occur in the cytosol where sesquiterpenoids and sterols are produced. This cytosolic FPP is synthesized from the condensation of DMAPP (dimethylallyl pyrophosphate) and two molecules of IPP (isopentenyl pyrophosphate) originating from the mevalonate pathway I [PMID 16179482, 11289612]. However, FPP is also found in other plant organelles (plastids and mitochondria [PMID 14630967, 16179482]) where IPP and DMAPP may also originate from the methylerythritol phosphate pathway I instead of the mevalonate pathway. The synthesis of FPP is the result of two head-to-tail condensation reactions: first GPP (geranyl pyrophosphate) is formed from the condensation of DMAPP and IPP; another IPP molecule is then added to form FPP.
